# Exopolysaccharide biosynthesis - Pseudothermotoga lettingae
KEGG pathway tle00543
Organism: Pseudothermotoga lettingae (Prokaryotes > Bacteria > Thermotogota > Pseudothermotoga)
Genes are placed on KEGG's reference pathway by orthology. The organism may not use every step.
Class: Metabolism > Glycan biosynthesis and metabolism

## Genes
  Tlet_1005: glycosyl transferase family 4 [K02851; EC 2.7.8.33, 2.7.8.35]
  Tlet_0974: serine O-acetyltransferase [K00640; EC 2.3.1.30]
